Biotin biosynthesis in Christiangramia forsetii KT0803

Genome GCF_000060345.1 (Bacteroidota); 7 of 8 orthologous groups present.

- UbiE, Ubiquinone/menaquinone biosynthesis C-methylase UbiE/MenG (COG2226): GFO_RS01855 (WP_011708311.1, 242 aa), GFO_RS01955 (WP_011708332.1, 254 aa), GFO_RS04520 (WP_011708858.1, 204 aa), GFO_RS06905 (WP_011709359.1, 246 aa), GFO_RS16505 (WP_011711336.1, 227 aa), GFO_RS17040 (WP_011711450.1, 322 aa)
- CypX, Cytochrome P450 (COG2124; EC 1.14.14.46): GFO_RS00835 (WP_011708097.1, 443 aa)
- BioF, 7-keto-8-aminopelargonate synthetase (COG0156; EC 2.3.1.47): GFO_RS06420 (WP_011709263.1, 802 aa), GFO_RS08415 (WP_011709671.1, 420 aa), GFO_RS15915 (WP_011711216.1, 397 aa), GFO_RS16800 (WP_011711400.1, 385 aa)
- BioA, Adenosylmethionine-8-amino-7-oxononanoate aminotransferase (COG0161; EC 2.6.1.62): GFO_RS16810 (WP_011711402.1, 429 aa)
- BioD, Dethiobiotin synthetase (COG0132; EC 6.3.3.3): GFO_RS16805 (WP_011711401.1, 207 aa)
- BioB, Biotin synthase (COG0502; EC 2.8.1.6): GFO_RS16825 (WP_011711405.1, 363 aa)
- BirA2, Biotin-protein ligase (COG0340; EC 6.3.4.15): GFO_RS12675 (WP_011710551.1, 242 aa)
Not found in this genome: BioW (COG1424)
